Oxidative Phosphorylation in Sediminibacillus albus CGMCC 1 6502
Subsystem of EMBL GEMs Sediminibacillus albus CGMCC 1 6502, a genome-scale metabolic model of Sediminibacillus albus CGMCC 1 6502. It holds 8 reactions and 15 genes.
The model file names no subsystems; reactions are grouped by the subsystem or pathway that their identifiers have in BiGG, VMH, KEGG or MetaCyc, so a group may be only a fragment of its pathway.

reaction | equation | compartment | EC | gene rule | PMID
GLCDpp: Glucose dehydrogenase (ubiquinone-8 as acceptor) (periplasm) | Ubiquinone-8 [cytosol] + D-Glucose [periplasm] + H2O [periplasm] → Ubiquinol-8 [cytosol] + D-Gluconate [periplasm] + H+ [periplasm] | several | - | WP_093215315.1 | -
L_LACD2: L-Lactate dehydrogenase (ubiquinone) | L-Lactate + Ubiquinone-8 → Pyruvate + Ubiquinol-8 | cytosol | 1.1.2.3 | WP_093212792.1 and WP_093212794.1 and WP_093212796.1 | -
L_LACD3: L-Lactate dehydrogenase (menaquinone) | L-Lactate + Menaquinone 8 → Menaquinol 8 + Pyruvate | cytosol | 1.1.2.3 | WP_093212792.1 and WP_093212794.1 and WP_093212796.1 | -
NADH10: NADH dehydrogenase (menaquinone-8 & 0 protons) | H+ + Menaquinone 8 + NADH → Menaquinol 8 + NAD+ | cytosol | - | WP_093212200.1 | -
NADPHQR2: NADPH Quinone Reductase (Ubiquinone-8) | H+ + NADPH + Ubiquinone-8 → NADP+ + Ubiquinol-8 | cytosol | - | WP_093210276.1 | -
NADPHQR3: NADPH Quinone Reductase (Menaquinone-8) | H+ + Menaquinone 8 + NADPH → Menaquinol 8 + NADP+ | cytosol | - | WP_093212200.1 | -
QRr | H+ + NADPH + Ubiquinone → NADP+ + Ubiquinol | cytosol | - | WP_093211501.1 | -
TRDR: Thioredoxin reductase (NADPH) | H+ + NADPH + Oxidized thioredoxin → NADP+ + Reduced thioredoxin | cytosol | 1.8.1.9 | WP_093210342.1 or WP_093210548.1 or WP_093213113.1 or WP_093213381.1 or WP_093214208.1 or WP_093214866.1 or WP_093215196.1 or WP_093216464.1 | -